(R)-mevalonate biosynthesis in Crotalus adamanteus

Class: Metabolic intermediate biosynthesis. Proteins placed by automatic annotation (unreviewed entries).

Sub-pathway: (R)-mevalonate from acetyl-CoA
Step 2 of 3: hydroxymethylglutaryl-CoA synthase (EC 2.3.3.10). Genes: A0A0F7ZDN8
  acetoacetyl-CoA + acetyl-CoA + H2O = (3S)-3-hydroxy-3-methylglutaryl-CoA + CoA + H(+) [RHEA:10188]
Step 3 of 3: hydroxymethylglutaryl-CoA reductase (NADPH) (EC 1.1.1.34). Genes: J3S460
  (R)-mevalonate + 2 NADP(+) + CoA = (3S)-3-hydroxy-3-methylglutaryl-CoA + 2 NADPH + 2 H(+) [RHEA:15989]
